Aminobenzoate degradation - Jannaschia ovalis
KEGG pathway jov00627
Organism: Jannaschia ovalis (Prokaryotes > Bacteria > Alphaproteobacteria > Jannaschia)
Derived from the reference map by orthology, which does not show that the pathway is active here.
Only part of this genome's gene assignments is listed here.
Class: Metabolism > Xenobiotics biodegradation and metabolism

[Reactions]
- Benzonitrile => Benzamide. Benzonitrile + H2O <=> Benzamide (R05596, EC 4.2.1.84). Catalysed by nitrile hydratase subunit alpha: nthA (P8627_14100).
